Carbohydrate-active enzymes of one genome, by CAZy family (locus or protein name [GenBank protein]).
Glycoside Hydrolases (GH) in 7 proteins; GlycosylTransferases (GT) in 20 proteins; Carbohydrate Esterases (CE) in 6 proteins

GH32
  HH207_09735 [UNU75951.1]
GH76
  HH207_07120 [UNU75538.1]
GH183
  HH207_07685 [UNU76285.1]
GHnc
  HH207_09395 [UNU76329.1]
  HH207_09180 [UNU75861.1]
  HH207_08845 (fragment) [UNU75805.1]
  HH207_08920 [UNU75816.1]
GT2
  HH207_06345 [UNU75416.1]
  HH207_00240 [UNU74434.1]
  HH207_06410 [UNU75429.1]
  HH207_04820 [UNU75181.1]
  HH207_08440 [UNU76301.1]
  HH207_06355 [UNU75418.1]
GT4
  HH207_04105 (MshA) [UNU75080.1]
  HH207_03915 [UNU75058.1]
  HH207_00905 [UNU74552.1]
  HH207_04620 [UNU75150.1]
  HH207_05875 [UNU75343.1]
GT20
  HH207_07505 [UNU75600.1]
GT28
  HH207_02060 (MurG) [UNU74747.1]
GT39
  HH207_09145 [UNU76322.1]
GT51
  HH207_05080 [UNU75223.1]
  HH207_04435 [UNU76203.1]
GT53
  HH207_06375 [UNU75422.1]
GT81
  HH207_09720 [UNU75948.1]
GT85
  HH207_06380 [UNU75423.1]
GT87
  HH207_10170 (fragment) [UNU76024.1]
CE1
  HH207_04800 [UNU76216.1]
  HH207_04805 [UNU75178.1]
CE4
  HH207_04155 [UNU75087.1]
CE9
  HH207_01805 [UNU76137.1]
CE14
  HH207_09670 [UNU75942.1]
  HH207_09445 (McA) [UNU75904.1]

The entry described above is Corynebacterium pseudodiphtheriticum 10700.